Organism: Curtobacterium flaccumfaciens pv. flaccumfaciens BRIP 70614, genome GCF_017909455.1 (Actinomycetota); 5 of 5 orthologous groups of one pathway present.

- GcvP1, Glycine cleavage system protein P (pyridoxal-binding), N-terminal domain (COG0403; EC 1.4.4.2): JG550_RS04390 (WP_209130194.1, 973 aa)
- GcvP2, Glycine cleavage system protein P (pyridoxal-binding), C-terminal domain (COG1003; EC 1.4.4.2): JG550_RS04390 (WP_209130194.1, 973 aa)
- GcvT, Glycine cleavage system protein T (aminomethyltransferase) (COG0404; EC 2.1.2.10): JG550_RS04380 (WP_209130193.1, 381 aa)
- GcvH, Glycine cleavage system protein H (lipoate-binding) (COG0509): JG550_RS04385 (WP_017887079.1, 125 aa)
- Lpd, Dihydrolipoyl dehydrogenase (COG1249; EC 1.8.1.4): JG550_RS08460 (WP_111022800.1, 457 aa), JG550_RS10480 (WP_027465800.1, 467 aa), JG550_RS17635 (WP_111038738.1, 465 aa), JG550_RS17735 (WP_209129502.1, 469 aa)

Pathway or system: Glycine cleavage.
